Beta-alanine biosynthesis II

Organism: Panicum hallii var. hallii ("HAL2")
Source: Plant Reactome R-PHH-1119445; GO: obsolete beta-alanine biosynthetic process via 3-hydroxypropionate (GO:0033395)

Inferred computationally, by protein orthology, from the curated rice pathway; names of forms and residue numbers follow that pathway's proteins.

Part of: Amino acid biosynthesis

Steps (the source gives no order; links and order are inferred where one step's product is used by another):

1. FAD+propionyl-CoA->FADH2+Aacrylyl-CoA
Reaction: FAD + PROP-CoA => FADH2 + acryloyl-CoA
Takes place in: mitochondrial matrix
Enzyme or catalyst: acyl-CoA dehydrogenase, oxidoreductase activity, acting on the CH-CH group of donors (EC 1.3)
Where:
  PROP-CoA = propionyl-CoA(4-)
  acyl-CoA dehydrogenase = any of GQ55_8G224800, GQ55_5G487000
Followed by: step 2

2. acrylyl-CoA+H2O->3-hydroxypropionyl-CoA
Reaction: acryloyl-CoA + H2O => 3-hydroxypropionyl-CoA
Takes place in: mitochondrial matrix
Enzyme or catalyst: Homologues of enoyl-CoA hydratase (LOC_Os02g17390), enoyl-CoA hydratase activity (EC 4.2.1.17)
Where:
  3-hydroxypropionyl-CoA = 3-hydroxypropanoyl-CoA
  Homologues of enoyl-CoA hydratase (LOC_Os02g17390) = any of GQ55_1G106500, GQ55_1G106400

Participating genes (4): GQ55_1G106400, GQ55_1G106500, GQ55_5G487000, GQ55_8G224800